TCA cycle in Ketogulonicigenium vulgare WSH 001
Subsystem of EMBL GEMs Ketogulonicigenium vulgare WSH 001, a genome-scale metabolic model of Ketogulonicigenium vulgare WSH 001. It holds 3 reactions and 4 genes.
The model file names no subsystems; reactions are grouped by the subsystem or pathway that their identifiers have in BiGG, VMH, KEGG or MetaCyc, so a group may be only a fragment of its pathway.

reaction | equation | compartment | EC | gene rule | PMID
PC: Pyruvate carboxylase | ATP + Bicarbonate + Pyruvate -> ADP + H+ + Oxaloacetate + Phosphate | cytosol | 6.4.1.1 | YP_005795311.1 | -
PDHcr: Pyruvate dehydrogenase (dihydrolipoamide dehydrogenase) reversible | Nicotinamide adenine dinucleotide + Dihydrolipoamide -> H+ + Nicotinamide adenine dinucleotide - reduced + Lipoamide | cytosol | 1.8.1.4 | YP_005795288.1 or YP_005796287.1 | -
AKGDa: Oxoglutarate dehydrogenase (lipoamide) | 2-Oxoglutarate + H+ + Lipoamide <-> CO2 + S Succinyldihydrolipoamide | cytosol | 1.2.4.2 | YP_005796290.1 | -